# Metabolism of xenobiotics by cytochrome P450 - Budorcas taxicolor (takin)
KEGG pathway btax00980
Organism: Budorcas taxicolor (takin) (Eukaryotes > Animals > Mammals > Artiodactyla)
Projected from a reference pathway through KEGG orthologs, so not all of it need apply to this organism.
Class: Metabolism > Xenobiotics biodegradation and metabolism

Reactions:
  Naphthalene => (1S,2R)-Naphthalene 1,2-oxide + (1R,2S)-Naphthalene 1,2-oxide. Naphthalene + NADPH + Oxygen + H+ <=> (1R,2S)-Naphthalene 1,2-oxide + NADP+ + H2O (R07000, EC 1.14.14.1, 1.14.14.-). Catalysed by cytochrome P450 family 1 subfamily A1: 128066562; cytochrome P450 family 1 subfamily A2: 128066814; cytochrome P450 family 2 subfamily E1: 128067945; cytochrome P450 family 2 subfamily F: 128063844; cytochrome P450 family 2 subfamily S1: 128063553.
  (1R,2S)-Naphthalene 1,2-oxide => (1R)-Hydroxy-(2R)-glutathionyl-1,2-dihydronaphthalene. (1R,2S)-Naphthalene 1,2-oxide + Glutathione <=> (1R)-Hydroxy-(2R)-glutathionyl-1,2-dihydronaphthalene (R07002, EC 2.5.1.18). Catalysed by glutathione S-transferase: 128056191, 128056367, 128056368, GSTM3 (128044340), 128044341, 128044343, 128044344, 128044345, MGST3 (128045034), MGST1 (128048004), 128054517, 128067834, 128067836, GSTO2 (128067880), 128062145, 128055399, 128055400, MGST2 (128062277), 128062350, 128062367, 128062415; prostaglandin-H2 D-isomerase / glutathione transferase: HPGDS (128050041); glutathione S-transferase kappa 1: GSTK1 (128046687); glutathione S-transferase P: 128068782, GSTP1 (128068894).
  (1R,2S)-Naphthalene 1,2-oxide => 1,2-Dihydronaphthalene-1,2-diol. (1R,2S)-Naphthalene 1,2-oxide + H2O <=> 1,2-Dihydronaphthalene-1,2-diol (R07013, EC 3.3.2.9). Catalysed by microsomal epoxide hydrolase: EPHX1 (128061886).
  1,2-Dihydronaphthalene-1,2-diol => Naphthalene-1,2-diol. 1,2-Dihydronaphthalene-1,2-diol + NADP+ <=> Naphthalene-1,2-diol + NADPH + H+ (R07015, EC 1.3.1.20). Catalysed by dihydrodiol dehydrogenase / D-xylose 1-dehydrogenase (NADP): DHDH (128064206).
  (1S,2R)-Naphthalene 1,2-oxide => (1R)-Glutathionyl-(2R)-hydroxy-1,2-dihydronaphthalene. (1S,2R)-Naphthalene 1,2-oxide + Glutathione <=> (1R)-Glutathionyl-(2R)-hydroxy-1,2-dihydronaphthalene (R07003, EC 2.5.1.18). Catalysed by glutathione S-transferase: 128056191, 128056367, 128056368, GSTM3, 128044341, 128044343, 128044344, 128044345, MGST3, MGST1, 128054517, 128067834, 128067836, GSTO2, 128062145, 128055399, 128055400, MGST2, 128062350, 128062367, 128062415; prostaglandin-H2 D-isomerase / glutathione transferase: HPGDS; glutathione S-transferase kappa 1: GSTK1; glutathione S-transferase P: 128068782, GSTP1.
  (1S,2R)-Naphthalene 1,2-oxide => (1S)-Hydroxy-(2S)-glutathionyl-1,2-dihydronaphthalene. (1S,2R)-Naphthalene 1,2-oxide + Glutathione <=> (1S)-Hydroxy-(2S)-glutathionyl-1,2-dihydronaphthalene (R07004, EC 2.5.1.18). Catalysed by glutathione S-transferase: 128056191, 128056367, 128056368, GSTM3, 128044341, 128044343, 128044344, 128044345, MGST3, MGST1, 128054517, 128067834, 128067836, GSTO2, 128062145, 128055399, 128055400, MGST2, 128062350, 128062367, 128062415; prostaglandin-H2 D-isomerase / glutathione transferase: HPGDS; glutathione S-transferase kappa 1: GSTK1; glutathione S-transferase P: 128068782, GSTP1.
  (1S,2R)-Naphthalene 1,2-oxide => 1,2-Dihydronaphthalene-1,2-diol. (1S,2R)-Naphthalene 1,2-oxide + H2O <=> 1,2-Dihydronaphthalene-1,2-diol (R07014, EC 3.3.2.9). Catalysed by microsomal epoxide hydrolase: EPHX1.
  Naphthalene => (1S,2R)-Naphthalene 1,2-oxide + (1R,2S)-Naphthalene 1,2-oxide. Naphthalene + NADPH + Oxygen + H+ <=> (1S,2R)-Naphthalene 1,2-oxide + NADP+ + H2O (R07001, EC 1.14.14.1, 1.14.14.-). Catalysed by cytochrome P450 family 1 subfamily A1: 128066562; cytochrome P450 family 1 subfamily A2: 128066814; cytochrome P450 family 2 subfamily E1: 128067945; cytochrome P450 family 2 subfamily F: 128063844; cytochrome P450 family 2 subfamily S1: 128063553.
  1-Nitronaphthalene => 1-Nitronaphthalene-5,6-oxide + 1-Nitronaphthalene-7,8-oxide. 1-Nitronaphthalene + NADPH + Oxygen + H+ <=> 1-Nitronaphthalene-7,8-oxide + NADP+ + H2O (R07021, EC 1.14.14.1, 1.14.14.-). Catalysed by cytochrome P450 family 1 subfamily A1: 128066562; cytochrome P450 family 1 subfamily A2: 128066814; cytochrome P450 family 2 subfamily E1: 128067945.
  1-Nitronaphthalene-7,8-oxide => 1-Nitro-7-hydroxy-8-glutathionyl-7,8-dihydronaphthalene. 1-Nitronaphthalene-7,8-oxide + Glutathione <=> 1-Nitro-7-hydroxy-8-glutathionyl-7,8-dihydronaphthalene (R07023, EC 2.5.1.18). Catalysed by glutathione S-transferase: 128056191, 128056367, 128056368, GSTM3, 128044341, 128044343, 128044344, 128044345, MGST3, MGST1, 128054517, 128067834, 128067836, GSTO2, 128062145, 128055399, 128055400, MGST2, 128062350, 128062367, 128062415; prostaglandin-H2 D-isomerase / glutathione transferase: HPGDS; glutathione S-transferase kappa 1: GSTK1; glutathione S-transferase P: 128068782, GSTP1.
  1-Nitronaphthalene-7,8-oxide => 1-Nitro-7-glutathionyl-8-hydroxy-7,8-dihydronaphthalene. 1-Nitronaphthalene-7,8-oxide + Glutathione <=> 1-Nitro-7-glutathionyl-8-hydroxy-7,8-dihydronaphthalene (R07024, EC 2.5.1.18). Catalysed by glutathione S-transferase: 128056191, 128056367, 128056368, GSTM3, 128044341, 128044343, 128044344, 128044345, MGST3, MGST1, 128054517, 128067834, 128067836, GSTO2, 128062145, 128055399, 128055400, MGST2, 128062350, 128062367, 128062415; prostaglandin-H2 D-isomerase / glutathione transferase: HPGDS; glutathione S-transferase kappa 1: GSTK1; glutathione S-transferase P: 128068782, GSTP1.
  1-Nitronaphthalene-5,6-oxide => 1-Nitro-5-hydroxy-6-glutathionyl-5,6-dihydronaphthalene. 1-Nitronaphthalene-5,6-oxide + Glutathione <=> 1-Nitro-5-hydroxy-6-glutathionyl-5,6-dihydronaphthalene (R07025, EC 2.5.1.18). Catalysed by glutathione S-transferase: 128056191, 128056367, 128056368, GSTM3, 128044341, 128044343, 128044344, 128044345, MGST3, MGST1, 128054517, 128067834, 128067836, GSTO2, 128062145, 128055399, 128055400, MGST2, 128062350, 128062367, 128062415; prostaglandin-H2 D-isomerase / glutathione transferase: HPGDS; glutathione S-transferase kappa 1: GSTK1; glutathione S-transferase P: 128068782, GSTP1.
  1-Nitronaphthalene-5,6-oxide => 1-Nitro-5-glutathionyl-6-hydroxy-5,6-dihydronaphthalene. 1-Nitronaphthalene-5,6-oxide + Glutathione <=> 1-Nitro-5-glutathionyl-6-hydroxy-5,6-dihydronaphthalene (R07026, EC 2.5.1.18). Catalysed by glutathione S-transferase: 128056191, 128056367, 128056368, GSTM3, 128044341, 128044343, 128044344, 128044345, MGST3, MGST1, 128054517, 128067834, 128067836, GSTO2, 128062145, 128055399, 128055400, MGST2, 128062350, 128062367, 128062415; prostaglandin-H2 D-isomerase / glutathione transferase: HPGDS; glutathione S-transferase kappa 1: GSTK1; glutathione S-transferase P: 128068782, GSTP1.
  1-Nitronaphthalene-5,6-oxide => 1-Nitro-5,6-dihydroxy-dihydronaphthalene. 1-Nitronaphthalene-5,6-oxide + H2O <=> 1-Nitro-5,6-dihydroxy-dihydronaphthalene (R07027, EC 3.3.2.9). Catalysed by microsomal epoxide hydrolase: EPHX1.
  1-Nitronaphthalene => 1-Nitronaphthalene-5,6-oxide + 1-Nitronaphthalene-7,8-oxide. 1-Nitronaphthalene + NADPH + Oxygen + H+ <=> 1-Nitronaphthalene-5,6-oxide + NADP+ + H2O (R07022, EC 1.14.14.1, 1.14.14.-). Catalysed by cytochrome P450 family 1 subfamily A1: 128066562; cytochrome P450 family 1 subfamily A2: 128066814; cytochrome P450 family 2 subfamily E1: 128067945.
  Bromobenzene => Bromobenzene-3,4-oxide. Bromobenzene + NADPH + Oxygen + H+ <=> Bromobenzene-3,4-oxide + NADP+ + H2O (R07066, EC 1.14.14.-). Catalysed by cytochrome P450 family 2 subfamily E1: 128067945.
  Bromobenzene-3,4-oxide => 3,4-Dihydro-3-hydroxy-4-S-glutathionyl bromobenzene. Bromobenzene-3,4-oxide + Glutathione <=> 3,4-Dihydro-3-hydroxy-4-S-glutathionyl bromobenzene (R07069, EC 2.5.1.18). Catalysed by glutathione S-transferase: 128056191, 128056367, 128056368, GSTM3, 128044341, 128044343, 128044344, 128044345, MGST3, MGST1, 128054517, 128067834, 128067836, GSTO2, 128062145, 128055399, 128055400, MGST2, 128062350, 128062367, 128062415; prostaglandin-H2 D-isomerase / glutathione transferase: HPGDS; glutathione S-transferase kappa 1: GSTK1; glutathione S-transferase P: 128068782, GSTP1.
  Bromobenzene-3,4-oxide => Bromobenzene-3,4-dihydrodiol. Bromobenzene-3,4-oxide + H2O <=> Bromobenzene-3,4-dihydrodiol (R07071, EC 3.3.2.9). Catalysed by microsomal epoxide hydrolase: EPHX1.
  4-Bromophenol => 4-Bromophenol-2,3-epoxide. 4-Bromophenol + NADPH + Oxygen + H+ <=> 4-Bromophenol-2,3-epoxide + NADP+ + H2O (R07075, EC 1.14.14.-). Catalysed by cytochrome P450 family 2 subfamily E1: 128067945.
  Bromobenzene => Bromobenzene-2,3-oxide. Bromobenzene + NADPH + Oxygen + H+ <=> Bromobenzene-2,3-oxide + NADP+ + H2O (R07068, EC 1.14.14.-). Catalysed by cytochrome P450 family 2 subfamily E1: 128067945.
  Bromobenzene-2,3-oxide => 2,3-Dihydro-2-S-glutathionyl-3-hydroxy bromobenzene. Bromobenzene-2,3-oxide + Glutathione <=> 2,3-Dihydro-2-S-glutathionyl-3-hydroxy bromobenzene (R07070, EC 2.5.1.18). Catalysed by glutathione S-transferase: 128056191, 128056367, 128056368, GSTM3, 128044341, 128044343, 128044344, 128044345, MGST3, MGST1, 128054517, 128067834, 128067836, GSTO2, 128062145, 128055399, 128055400, MGST2, 128062350, 128062367, 128062415; prostaglandin-H2 D-isomerase / glutathione transferase: HPGDS; glutathione S-transferase kappa 1: GSTK1; glutathione S-transferase P: 128068782, GSTP1.
  Bromobenzene-2,3-oxide => Bromobenzene-2,3-dihydrodiol. Bromobenzene-2,3-oxide + H2O <=> Bromobenzene-2,3-dihydrodiol (R07072, EC 3.3.2.9). Catalysed by microsomal epoxide hydrolase: EPHX1.
  Benzo[a]pyrene => Benzo[a]pyrene-4,5-oxide + Benzo[a]pyrene-9,10-oxide + Benzo[a]pyrene-7,8-oxide. Benzo[a]pyrene + NADPH + Oxygen + H+ <=> Benzo[a]pyrene-9,10-oxide + NADP+ + H2O (R07079, EC 1.14.14.1). Catalysed by cytochrome P450 family 1 subfamily A1: 128066562; cytochrome P450 family 1 subfamily B1: 128056850.
  Benzo[a]pyrene-7,8-oxide => Benzo[a]pyrene-7,8-dihydrodiol. Benzo[a]pyrene-7,8-oxide + H2O <=> Benzo[a]pyrene-7,8-dihydrodiol (R07082, EC 3.3.2.9). Catalysed by microsomal epoxide hydrolase: EPHX1.
  Benzo[a]pyrene-7,8-dihydrodiol => 7,8-Dihydro-7-hydroxy-8-S-glutathionyl-benzo[a]pyrene. Benzo[a]pyrene-7,8-dihydrodiol + Glutathione <=> 7,8-Dihydro-7-hydroxy-8-S-glutathionyl-benzo[a]pyrene + H2O (R07084, EC 2.5.1.18). Catalysed by glutathione S-transferase: 128056191, 128056367, 128056368, GSTM3, 128044341, 128044343, 128044344, 128044345, MGST3, MGST1, 128054517, 128067834, 128067836, GSTO2, 128062145, 128055399, 128055400, MGST2, 128062350, 128062367, 128062415; prostaglandin-H2 D-isomerase / glutathione transferase: HPGDS; glutathione S-transferase kappa 1: GSTK1; glutathione S-transferase P: 128068782, GSTP1.
  Benzo[a]pyrene-7,8-dihydrodiol => Benzo[a]pyrene-7,8-dihydrodiol-9,10-oxide. Benzo[a]pyrene-7,8-dihydrodiol + NADPH + Oxygen + H+ <=> Benzo[a]pyrene-7,8-dihydrodiol-9,10-oxide + NADP+ + H2O (R07085, EC 1.14.14.1). Catalysed by cytochrome P450 family 1 subfamily A1: 128066562; cytochrome P450 family 1 subfamily B1: 128056850.
  9-Hydroxybenzo[a]pyrene => 9-Hydroxybenzo[a]pyrene-4,5-oxide. 9-Hydroxybenzo[a]pyrene + NADPH + Oxygen + H+ <=> 9-Hydroxybenzo[a]pyrene-4,5-oxide + NADP+ + H2O (R07087, EC 1.14.14.1). Catalysed by cytochrome P450 family 1 subfamily A1: 128066562; cytochrome P450 family 1 subfamily B1: 128056850.
  Benzo[a]pyrene-4,5-oxide => 4,5-Dihydro-4-hydroxy-5-S-glutathionyl-benzo[a]pyrene. Benzo[a]pyrene-4,5-oxide + Glutathione <=> 4,5-Dihydro-4-hydroxy-5-S-glutathionyl-benzo[a]pyrene (R07083, EC 2.5.1.18). Catalysed by glutathione S-transferase: 128056191, 128056367, 128056368, GSTM3, 128044341, 128044343, 128044344, 128044345, MGST3, MGST1, 128054517, 128067834, 128067836, GSTO2, 128062145, 128055399, 128055400, MGST2, 128062350, 128062367, 128062415; prostaglandin-H2 D-isomerase / glutathione transferase: HPGDS; glutathione S-transferase kappa 1: GSTK1; glutathione S-transferase P: 128068782, GSTP1.
  Benzo[a]pyrene => Benzo[a]pyrene-4,5-oxide + Benzo[a]pyrene-9,10-oxide + Benzo[a]pyrene-7,8-oxide. Benzo[a]pyrene + NADPH + Oxygen + H+ <=> Benzo[a]pyrene-7,8-oxide + NADP+ + H2O (R07080, EC 1.14.14.1). Catalysed by cytochrome P450 family 1 subfamily A1: 128066562; cytochrome P450 family 1 subfamily B1: 128056850.
  Benzo[a]pyrene => Benzo[a]pyrene-4,5-oxide + Benzo[a]pyrene-9,10-oxide + Benzo[a]pyrene-7,8-oxide. Benzo[a]pyrene + NADPH + Oxygen + H+ <=> Benzo[a]pyrene-4,5-oxide + NADP+ + H2O (R07081, EC 1.14.14.1). Catalysed by cytochrome P450 family 1 subfamily A1: 128066562; cytochrome P450 family 1 subfamily B1: 128056850.
  1,1-Dichloroethylene => 2,2-Dichloroacetaldehyde. 1,1-Dichloroethylene + NADPH + Oxygen + H+ <=> 2,2-Dichloroacetaldehyde + NADP+ + H2O (R07088, EC 1.14.14.-). Catalysed by cytochrome P450 family 2 subfamily E1: 128067945.
  2,2-Dichloroacetaldehyde => S-(2,2-Dichloro-1-hydroxy)ethyl glutathione. 2,2-Dichloroacetaldehyde + Glutathione <=> S-(2,2-Dichloro-1-hydroxy)ethyl glutathione (R07091, EC 2.5.1.18). Catalysed by glutathione S-transferase: 128056191, 128056367, 128056368, GSTM3, 128044341, 128044343, 128044344, 128044345, MGST3, MGST1, 128054517, 128067834, 128067836, GSTO2, 128062145, 128055399, 128055400, MGST2, 128062350, 128062367, 128062415; prostaglandin-H2 D-isomerase / glutathione transferase: HPGDS; glutathione S-transferase kappa 1: GSTK1; glutathione S-transferase P: 128068782, GSTP1.
  1,1-Dichloroethylene => 1,1-Dichloroethylene epoxide. 1,1-Dichloroethylene + NADPH + Oxygen + H+ <=> 1,1-Dichloroethylene epoxide + NADP+ + H2O (R07089, EC 1.14.14.-). Catalysed by cytochrome P450 family 2 subfamily E1: 128067945.
  1,1-Dichloroethylene epoxide => 2-(S-Glutathionyl)acetyl chloride. 1,1-Dichloroethylene epoxide + Glutathione <=> 2-(S-Glutathionyl)acetyl chloride + Hydrochloric acid (R07092, EC 2.5.1.18). Catalysed by glutathione S-transferase: 128056191, 128056367, 128056368, GSTM3, 128044341, 128044343, 128044344, 128044345, MGST3, MGST1, 128054517, 128067834, 128067836, GSTO2, 128062145, 128055399, 128055400, MGST2, 128062350, 128062367, 128062415; prostaglandin-H2 D-isomerase / glutathione transferase: HPGDS; glutathione S-transferase kappa 1: GSTK1; glutathione S-transferase P: 128068782, GSTP1.
  2-(S-Glutathionyl)acetyl chloride => 2-(S-Glutathionyl)acetyl glutathione. 2-(S-Glutathionyl)acetyl chloride + Glutathione <=> 2-(S-Glutathionyl)acetyl glutathione + Hydrochloric acid (R07094, EC 2.5.1.18). Catalysed by glutathione S-transferase: 128056191, 128056367, 128056368, GSTM3, 128044341, 128044343, 128044344, 128044345, MGST3, MGST1, 128054517, 128067834, 128067836, GSTO2, 128062145, 128055399, 128055400, MGST2, 128062350, 128062367, 128062415; prostaglandin-H2 D-isomerase / glutathione transferase: HPGDS; glutathione S-transferase kappa 1: GSTK1; glutathione S-transferase P: 128068782, GSTP1.
  1,1-Dichloroethylene => Chloroacetyl chloride. 1,1-Dichloroethylene + NADPH + Oxygen + H+ <=> Chloroacetyl chloride + NADP+ + H2O (R07090, EC 1.14.14.-). Catalysed by cytochrome P450 family 2 subfamily E1: 128067945.
  Chloroacetyl chloride => S-(2-Chloroacetyl)glutathione. Chloroacetyl chloride + Glutathione <=> S-(2-Chloroacetyl)glutathione + Hydrochloric acid (R07093, EC 2.5.1.18). Catalysed by glutathione S-transferase: 128056191, 128056367, 128056368, GSTM3, 128044341, 128044343, 128044344, 128044345, MGST3, MGST1, 128054517, 128067834, 128067836, GSTO2, 128062145, 128055399, 128055400, MGST2, 128062350, 128062367, 128062415; prostaglandin-H2 D-isomerase / glutathione transferase: HPGDS; glutathione S-transferase kappa 1: GSTK1; glutathione S-transferase P: 128068782, GSTP1.
  Trichloroethene => TCE epoxide. Trichloroethene + NADPH + Oxygen + H+ <=> TCE epoxide + NADP+ + H2O (R07098, EC 1.14.14.1, 1.14.14.-). Catalysed by cytochrome P450 family 1 subfamily A1: 128066562; cytochrome P450 family 1 subfamily A2: 128066814; cytochrome P450 family 2 subfamily E1: 128067945.
  Trichloroethene <=> Chloral. Trichloroethene + NADPH + Oxygen + H+ <=> Chloral + NADP+ + H2O (R07099, EC 1.14.14.1, 1.14.14.-). Catalysed by cytochrome P450 family 1 subfamily A1: 128066562; cytochrome P450 family 1 subfamily A2: 128066814; cytochrome P450 family 2 subfamily E1: 128067945.
  Chloral hydrate => Trichloroacetate. Chloral hydrate + NAD+ <=> Trichloroacetate + NADH + H+ (R07104, EC 1.2.1.5). Catalysed by aldehyde dehydrogenase (NAD(P)+): ALDH3A1 (128064489), ALDH3B1 (128068795), 128068951.
  Chloral hydrate => Trichloroethanol. Chloral hydrate + NADH + H+ <=> Trichloroethanol + NAD+ + H2O (R07105, EC 1.1.1.1). Catalysed by S-(hydroxymethyl)glutathione dehydrogenase / alcohol dehydrogenase: 128067847, 128049594; alcohol dehydrogenase 1/7: ADH1C (128049686); alcohol dehydrogenase 6: 128049868, 128049870; alcohol dehydrogenase 4: 128049869, 128049681.
  Trichloroethanol <=> Trichloroethanol glucuronide. Trichloroethanol + UDP-glucuronate <=> Trichloroethanol glucuronide + UDP (R07106, EC 2.4.1.17). Catalysed by glucuronosyltransferase: 128049844, 128049854, 128045030, 128045629, 128045630, 128045641, 128045642, 128049381, 128049407, 128049411, 128049412, 128049413, 128049450, 128049646, 128049668, 128049669, 128049673, 128049693.
  Trichloroethanol => Trichloroacetate. Trichloroethanol + 2 NADPH + 2 Oxygen + 2 H+ <=> Trichloroacetate + 2 NADP+ + 3 H2O (R07107, EC 1.14.14.-). Catalysed by cytochrome P450 family 2 subfamily E1: 128067945.
  Trichloroethene => S-(1,2-Dichlorovinyl)glutathione. Trichloroethene + Glutathione <=> S-(1,2-Dichlorovinyl)glutathione + Hydrochloric acid (R07100, EC 2.5.1.18). Catalysed by glutathione S-transferase: 128056191, 128056367, 128056368, GSTM3, 128044341, 128044343, 128044344, 128044345, MGST3, MGST1, 128054517, 128067834, 128067836, GSTO2, 128062145, 128055399, 128055400, MGST2, 128062350, 128062367, 128062415; prostaglandin-H2 D-isomerase / glutathione transferase: HPGDS; glutathione S-transferase kappa 1: GSTK1; glutathione S-transferase P: 128068782, GSTP1.
  1,2-Dibromoethane => 2-Bromoacetaldehyde. 1,2-Dibromoethane + NADPH + Oxygen + H+ <=> 2-Bromoacetaldehyde + NADP+ + H2O + Hydrobromic acid (R07112, EC 1.14.14.-). Catalysed by cytochrome P450 family 2 subfamily E1: 128067945.
  2-Bromoacetaldehyde => S-(Formylmethyl)glutathione. 2-Bromoacetaldehyde + Glutathione <=> S-(Formylmethyl)glutathione + Hydrobromic acid (R07116, EC 2.5.1.18). Catalysed by glutathione S-transferase: 128056191, 128056367, 128056368, GSTM3, 128044341, 128044343, 128044344, 128044345, MGST3, MGST1, 128054517, 128067834, 128067836, GSTO2, 128062145, 128055399, 128055400, MGST2, 128062350, 128062367, 128062415; prostaglandin-H2 D-isomerase / glutathione transferase: HPGDS; glutathione S-transferase kappa 1: GSTK1; glutathione S-transferase P: 128068782, GSTP1.
  1,2-Dibromoethane => Glutathione episulfonium ion. 1,2-Dibromoethane + Glutathione + H+ <=> Glutathione episulfonium ion + 2 Hydrobromic acid (R07113, EC 2.5.1.18). Catalysed by glutathione S-transferase: 128056191, 128056367, 128056368, GSTM3, 128044341, 128044343, 128044344, 128044345, MGST3, MGST1, 128054517, 128067834, 128067836, GSTO2, 128062145, 128055399, 128055400, MGST2, 128062350, 128062367, 128062415; prostaglandin-H2 D-isomerase / glutathione transferase: HPGDS; glutathione S-transferase kappa 1: GSTK1; glutathione S-transferase P: 128068782, GSTP1.
  Aflatoxin B1 => Aflatoxin M1. Aflatoxin B1 + Oxygen + NADPH + H+ <=> Aflatoxin M1 + H2O + NADP+ (R09405, EC 1.14.14.1). Catalysed by cytochrome P450 family 1 subfamily A2: 128066814.
  Aflatoxin B1 => Aflatoxin B1-endo-8,9-epoxide. Aflatoxin B1 + Oxygen + NADPH + H+ <=> Aflatoxin B1-endo-8,9-epoxide + H2O + NADP+ (R09407, EC 1.14.14.1). Catalysed by cytochrome P450 family 1 subfamily A2: 128066814.
  Aflatoxin B1 => Aflatoxin B1-exo-8,9-epoxide. Aflatoxin B1 + Oxygen + NADPH + H+ <=> Aflatoxin B1-exo-8,9-epoxide + H2O + NADP+ (R09408, EC 1.14.14.1). Catalysed by cytochrome P450 family 1 subfamily A2: 128066814.
  Aflatoxin B1-exo-8,9-epoxide => Aflatoxin B1exo-8,9-epoxide-GSH. Aflatoxin B1-exo-8,9-epoxide + Glutathione <=> Aflatoxin B1exo-8,9-epoxide-GSH (R09409, EC 2.5.1.18). Catalysed by glutathione S-transferase: 128056191, 128056367, 128056368, GSTM3, 128044341, 128044343, 128044344, 128044345, MGST3, MGST1, 128054517, 128067834, 128067836, GSTO2, 128062145, 128055399, 128055400, MGST2, 128062350, 128062367, 128062415; prostaglandin-H2 D-isomerase / glutathione transferase: HPGDS; glutathione S-transferase kappa 1: GSTK1; glutathione S-transferase P: 128068782, GSTP1.
  Aflatoxin B1-exo-8,9-epoxide => Aflatoxin B1 diol. Aflatoxin B1-exo-8,9-epoxide + H2O <=> Aflatoxin B1 diol (R09410, EC 3.3.2.9). Catalysed by microsomal epoxide hydrolase: EPHX1.
  Aflatoxin B1 dialdehyde <=> 1,2,3,4-Tetrahydro-alpha,7-dihydroxy-beta-(hydroxymethyl)-9-methoxy-3,4-dioxocyclopenta[c][1]benzopyran-6-propanal (R09412). Catalysed by aflatoxin B1 aldehyde reductase: AKR7A2 (128059809), 128059817.
  1,2,3,4-Tetrahydro-alpha,7-dihydroxy-beta-(hydroxymethyl)-9-methoxy-3,4-dioxocyclopenta[c][1]benzopyran-6-propanal <=> 6-[2,3-Dihydroxy-1-(hydroxymethyl)propyl]-1,2-dihydro-7-hydroxy-9-methoxy-cyclopenta[c][1]benzopyran-3,4-dione (R09414). Catalysed by aflatoxin B1 aldehyde reductase: AKR7A2, 128059817.
  Aflatoxin B1 dialdehyde <=> alpha-(1,2-Dihydroxyethyl)-1,2,3,4-tetrahydro-7-hydroxy-9-methoxy-3,4-dioxocyclopenta[c][1]benzopyran-6-acetaldehyde (R09413). Catalysed by aflatoxin B1 aldehyde reductase: AKR7A2, 128059817.
  alpha-(1,2-Dihydroxyethyl)-1,2,3,4-tetrahydro-7-hydroxy-9-methoxy-3,4-dioxocyclopenta[c][1]benzopyran-6-acetaldehyde <=> 6-[2,3-Dihydroxy-1-(hydroxymethyl)propyl]-1,2-dihydro-7-hydroxy-9-methoxy-cyclopenta[c][1]benzopyran-3,4-dione (R09415). Catalysed by aflatoxin B1 aldehyde reductase: AKR7A2, 128059817.
  7,12-Dimethylbenz[a]anthracene => 1a,11b-Dihydro-4,9-dimethylbenz[a]anthra[3,4-b]oxirene. 7,12-Dimethylbenz[a]anthracene + Oxygen + NADPH + H+ <=> 1a,11b-Dihydro-4,9-dimethylbenz[a]anthra[3,4-b]oxirene + H2O + NADP+ (R09416, EC 1.14.14.1). Catalysed by cytochrome P450 family 1 subfamily B1: 128056850.
  1a,11b-Dihydro-4,9-dimethylbenz[a]anthra[3,4-b]oxirene => trans-3,4-Dihydro-3,4-dihydroxy-7,12-dimethylbenz[a]anthracene. 1a,11b-Dihydro-4,9-dimethylbenz[a]anthra[3,4-b]oxirene + H2O <=> trans-3,4-Dihydro-3,4-dihydroxy-7,12-dimethylbenz[a]anthracene (R09417, EC 3.3.2.9). Catalysed by microsomal epoxide hydrolase: EPHX1.
  trans-3,4-Dihydro-3,4-dihydroxy-7,12-dimethylbenz[a]anthracene => (1aalpha,2beta,3alpha,11calpha)-1a,2,3,11c-Tetrahydro-6,11-dimethylbenzo[6,7]phenanthro[3,4-b]oxirene-2,3-diol. trans-3,4-Dihydro-3,4-dihydroxy-7,12-dimethylbenz[a]anthracene + Oxygen + NADPH + H+ <=> (1aalpha,2beta,3alpha,11calpha)-1a,2,3,11c-Tetrahydro-6,11-dimethylbenzo[6,7]phenanthro[3,4-b]oxirene-2,3-diol + H2O + NADP+ (R09418, EC 1.14.14.1). Catalysed by cytochrome P450 family 1 subfamily A1: 128066562; cytochrome P450 family 1 subfamily B1: 128056850.
  4-(N-Nitrosomethylamino)-1-(3-pyridyl)-1-butanone => 4-(Methylnitrosamino)-1-(3-pyridyl)-1-butanol. 4-(N-Nitrosomethylamino)-1-(3-pyridyl)-1-butanone + NADPH + H+ <=> 4-(Methylnitrosamino)-1-(3-pyridyl)-1-butanol + NADP+ (R09420, EC 1.1.1.146, 1.1.1.184). Catalysed by carbonyl reductase 1: 128045249, 128047390; carbonyl reductase 2: 128065194; carbonyl reductase 3: 128047310; corticosteroid 11-beta-dehydrogenase isozyme 1: HSD11B1L (128051432), HSD11B1 (128061377).
  Links 4-(Methylnitrosamino)-1-(3-pyridyl)-1-butanol and 4-(Methylnitrosamino)-1-(3-pyridyl)-1-butanol glucuronide. 4-(Methylnitrosamino)-1-(3-pyridyl)-1-butanol + UDP-glucuronate <=> 4-(Methylnitrosamino)-1-(3-pyridyl)-1-butanol glucuronide + UDP (R09426, EC 2.4.1.17). Catalysed by glucuronosyltransferase: 128049844, 128049854, 128045030, 128045629, 128045630, 128045641, 128045642, 128049381, 128049407, 128049411, 128049412, 128049413, 128049450, 128049646, 128049668, 128049669, 128049673, 128049693.
  Links 4-(Methylnitrosamino)-1-(3-pyridyl)-1-butanol and NNAL-N-glucuronide. 4-(Methylnitrosamino)-1-(3-pyridyl)-1-butanol + UDP-glucuronate <=> NNAL-N-glucuronide + UDP (R09427, EC 2.4.1.17). Catalysed by glucuronosyltransferase: 128049844, 128049854, 128045030, 128045629, 128045630, 128045641, 128045642, 128049381, 128049407, 128049411, 128049412, 128049413, 128049450, 128049646, 128049668, 128049669, 128049673, 128049693.
  4-(N-Nitrosomethylamino)-1-(3-pyridyl)-1-butanone => 4-[(Hydroxymethyl)nitrosoamino]-1-(3-pyridinyl)-1-butanone. 4-(N-Nitrosomethylamino)-1-(3-pyridyl)-1-butanone + Oxygen + NADPH + H+ <=> 4-[(Hydroxymethyl)nitrosoamino]-1-(3-pyridinyl)-1-butanone + H2O + NADP+ (R09421, EC 1.14.14.-). Catalysed by cytochrome P450 family 2 subfamily E1: 128067945.
  4-(N-Nitrosomethylamino)-1-(3-pyridyl)-1-butanone => 4-Hydroxy-4-(methylnitrosoamino)-1-(3-pyridinyl)-1-butanone. 4-(N-Nitrosomethylamino)-1-(3-pyridyl)-1-butanone + Oxygen + NADPH + H+ <=> 4-Hydroxy-4-(methylnitrosoamino)-1-(3-pyridinyl)-1-butanone + H2O + NADP+ (R09423, EC 1.14.14.1). Catalysed by cytochrome P450 family 1 subfamily A1: 128066562.
  7-Hydroxymethyl-12-methylbenz[a]anthracene => 7-Hydroxymethyl-12-methylbenz[a]anthracene sulfate. 7-Hydroxymethyl-12-methylbenz[a]anthracene + 3'-Phosphoadenylyl sulfate <=> 7-Hydroxymethyl-12-methylbenz[a]anthracene sulfate + Adenosine 3',5'-bisphosphate (R09444, EC 2.8.2.14). Catalysed by bile-salt sulfotransferase: 128063820, 128063825.
  7,12-Dimethylbenz[a]anthracene => 7,12-Dimethylbenz[a]anthracene 5,6-oxide. 7,12-Dimethylbenz[a]anthracene + Oxygen + NADPH + H+ <=> 7,12-Dimethylbenz[a]anthracene 5,6-oxide + H2O + NADP+ (R09442, EC 1.14.14.1). Catalysed by cytochrome P450 family 1 subfamily A1: 128066562; cytochrome P450 family 1 subfamily B1: 128056850.
  7,12-Dimethylbenz[a]anthracene 5,6-oxide => trans-5,6-Dihydro-5,6-dihydroxy-7,12-dimethylbenz[a]anthracene. 7,12-Dimethylbenz[a]anthracene 5,6-oxide + H2O <=> trans-5,6-Dihydro-5,6-dihydroxy-7,12-dimethylbenz[a]anthracene (R09443, EC 3.3.2.9). Catalysed by microsomal epoxide hydrolase: EPHX1.

Compounds on the reference map, across all species:
Nicotine; Naphthalene; 1,4-Naphthoquinone; Naphthalene-1,2-diol; 1,2-Dihydronaphthalene-1,2-diol; Chloroacetic acid; Trichloroethene; Aflatoxin B1; Chloral hydrate; Trichloroethanol; Benzo[a]pyrene; Bromobenzene; 1,2-Dibromoethane; TCE epoxide; Dichloroacetate; Trichloroacetate; Aflatoxin B1exo-8,9-epoxide-GSH; 2-Naphthol; 1-Naphthol; 1,1-Dichloroethylene; 1-Nitronaphthalene; 4-Bromophenol; 9-Hydroxybenzo[a]pyrene; 1,2-Naphthoquinone; 1,2-Dihydroxy-3,4-epoxy-1,2,3,4-tetrahydronaphthalene; 1,4-Dihydroxynaphthalene; (1R,2S)-Naphthalene 1,2-oxide; (1S,2R)-Naphthalene 1,2-oxide; 1-Nitrosonaphthalene; N-Hydroxy-1-aminonaphthalene; 1-Naphthylamine; (1R)-Hydroxy-(2R)-glutathionyl-1,2-dihydronaphthalene; (1S)-Hydroxy-(2S)-glutathionyl-1,2-dihydronaphthalene; (1R)-Glutathionyl-(2R)-hydroxy-1,2-dihydronaphthalene; (1R)-Hydroxy-(2R)-N-acetyl-L-cysteinyl-1,2-dihydronaphthalene; (1R)-N-Acetyl-L-cysteinyl-(2R)-hydroxy-1,2-dihydronaphthalene; (1S)-Hydroxy-(2S)-N-acetyl-L-cysteinyl-1,2-dihydronaphthalene; (1R,2R)-3-[(1,2-Dihydro-2-hydroxy-1-naphthalenyl)thio]-2-oxopropanoic acid; 1-Nitronaphthalene-5,6-oxide; 1-Nitro-5,6-dihydroxy-dihydronaphthalene; 1-Nitronaphthalene-7,8-oxide; 1-Nitro-7-hydroxy-8-glutathionyl-7,8-dihydronaphthalene; 1-Nitro-7-glutathionyl-8-hydroxy-7,8-dihydronaphthalene; 1-Nitro-5-hydroxy-6-glutathionyl-5,6-dihydronaphthalene; 1-Nitro-5-glutathionyl-6-hydroxy-5,6-dihydronaphthalene; Bromobenzene-3,4-oxide; Bromobenzene-2,3-oxide; 2-Bromophenol; Bromobenzene-2,3-dihydrodiol; 4-Bromocatechol; Bromobenzene-3,4-dihydrodiol; 4-Bromophenol-2,3-epoxide; 4-Bromo-3,5-cyclohexadiene-1,2-dione; 3,4-Dihydro-3-hydroxy-4-S-glutathionyl bromobenzene; 2,3-Dihydro-2-S-glutathionyl-3-hydroxy bromobenzene; Benzo[a]pyrene-9,10-oxide; Benzo[a]pyrene-7,8-oxide; Benzo[a]pyrene-4,5-oxide; Benzo[a]pyrene-7,8-dihydrodiol; Benzo[a]pyrene-7,8-dihydrodiol-9,10-oxide; 9-Hydroxybenzo[a]pyrene-4,5-oxide; 4,5-Dihydro-4-hydroxy-5-S-glutathionyl-benzo[a]pyrene; 7,8-Dihydro-7-hydroxy-8-S-glutathionyl-benzo[a]pyrene; 1,1-Dichloroethylene epoxide; 2,2-Dichloroacetaldehyde; Chloroacetyl chloride; 2,2-Dichloro-1,1-ethanediol; S-(2,2-Dichloro-1-hydroxy)ethyl glutathione; 2-S-Glutathionyl acetate; 2-(S-Glutathionyl)acetyl glutathione; S-(2-Chloroacetyl)glutathione; 2-(S-Glutathionyl)acetyl chloride; Chloral; Dichloroacetyl chloride; S-(1,2-Dichlorovinyl)glutathione; Trichloroethanol glucuronide; 2-Bromoacetaldehyde; S-(Formylmethyl)glutathione; Thiodiacetic acid; Thiodiacetic acid sulfoxide; Glutathione episulfonium ion; S-(2-Hydroxyethyl)glutathione; S-(2-Hydroxyethyl)-N-acetyl-L-cysteine; S-[2-(N7-Guanyl)ethyl]-N-acetyl-L-cysteine; 4-(N-Nitrosomethylamino)-1-(3-pyridyl)-1-butanone; Aflatoxin M1; 7,12-Dimethylbenz[a]anthracene; 1a,11b-Dihydro-4,9-dimethylbenz[a]anthra[3,4-b]oxirene; trans-3,4-Dihydro-3,4-dihydroxy-7,12-dimethylbenz[a]anthracene; (1aalpha,2beta,3alpha,11calpha)-1a,2,3,11c-Tetrahydro-6,11-dimethylbenzo[6,7]phenanthro[3,4-b]oxirene-2,3-diol; 7-Hydroxymethyl-12-methylbenz[a]anthracene; 7-Hydroxymethyl-12-methylbenz[a]anthracene sulfate; 4-[(Hydroxymethyl)nitrosoamino]-1-(3-pyridinyl)-1-butanone; 4-(Nitrosoamino)-1-(3-pyridinyl)-1-butanone; 4-Hydroxy-1-(3-pyridinyl)-1-butanone; 4-Hydroxy-4-(methylnitrosoamino)-1-(3-pyridinyl)-1-butanone; 4-Oxo-1-(3-pyridyl)-1-butanone; N-Nitrosomethanamine; 3-Succinoylpyridine; 4-(Methylnitrosamino)-1-(3-pyridyl)-1-butanol; 1-(Methylnitrosoamino)-4-(3-pyridinyl)-1,4-butanediol; 5-(3-Pyridyl)-2-hydroxytetrahydrofuran; gamma-Hydroxy-3-pyridinebutanoate; alpha-[3-[(Hydroxymethyl)nitrosoamino]propyl]-3-pyridinemethanol; alpha-[3-(Nitrosoamino)propyl]-3-pyridinemethanol; 1-(3-Pyridinyl)-1,4-butanediol; Aflatoxin Q1; Aflatoxin B1-exo-8,9-epoxide; Aflatoxin B1 diol; Aflatoxin B1 dialdehyde; 6-[2,3-Dihydroxy-1-(hydroxymethyl)propyl]-1,2-dihydro-7-hydroxy-9-methoxy-cyclopenta[c][1]benzopyran-3,4-dione; 1,2,3,4-Tetrahydro-alpha,7-dihydroxy-beta-(hydroxymethyl)-9-methoxy-3,4-dioxocyclopenta[c][1]benzopyran-6-propanal; alpha-(1,2-Dihydroxyethyl)-1,2,3,4-tetrahydro-7-hydroxy-9-methoxy-3,4-dioxocyclopenta[c][1]benzopyran-6-acetaldehyde; Aflatoxin-M1-8,9-epoxide; Aflatoxin B1-endo-8,9-epoxide; 4-(Methylnitrosamino)-1-(1-oxido-3-pyridinyl)-1-butanone; 4-(Methylnitrosamino)-1-(3-pyridyl-N-oxide)-1-butanol; 7,12-Dimethylbenz[a]anthracene 5,6-oxide; 4-(Methylnitrosamino)-1-(3-pyridyl)-1-butanol glucuronide; NNAL-N-glucuronide; trans-5,6-Dihydro-5,6-dihydroxy-7,12-dimethylbenz[a]anthracene
